A KEGG organism pathway
Organism: Mucilaginibacter sp. cycad4 (Prokaryotes > Bacteria > Bacteroidota > Mucilaginibacter)
The steps and any description are KEGG's general ones. This genome's genes are matched to them by orthology.

Reaction sequence 1:
1. Acetyl-CoA + Oxaloacetate <=> Citrate. Citrate + CoA <=> Acetyl-CoA + H2O + Oxaloacetate (R00351, EC 2.3.3.1). Catalysed by citrate synthase: SNE26_13170.
2. Citrate <=> Isocitrate. Citrate <=> cis-Aconitate + H2O (R01325, EC 4.2.1.3). Catalysed by aconitate hydratase A / 2-methylisocitrate dehydratase: SNE26_27195. Then: Isocitrate <=> cis-Aconitate + H2O (R01900, EC 4.2.1.3). Catalysed by aconitate hydratase A / 2-methylisocitrate dehydratase: SNE26_27195. Alternatively: Citrate <=> Isocitrate (R01324, EC 4.2.1.3). Catalysed by aconitate hydratase A / 2-methylisocitrate dehydratase: SNE26_27195.
3. Isocitrate => 2-Oxoglutarate. Isocitrate + NADP+ <=> Oxalosuccinate + NADPH + H+ (R01899, EC 1.1.1.42). Catalysed by isocitrate dehydrogenase: SNE26_16690. Then: Oxalosuccinate <=> 2-Oxoglutarate + CO2 (R00268, EC 1.1.1.42). Catalysed by isocitrate dehydrogenase: SNE26_16690. Alternatively: Isocitrate + NADP+ <=> 2-Oxoglutarate + CO2 + NADPH + H+ (R00267, EC 1.1.1.42). Catalysed by isocitrate dehydrogenase: SNE26_16690.
4. 2-Oxoglutarate + Enzyme N6-(lipoyl)lysine => [Dihydrolipoyllysine-residue succinyltransferase] S-succinyldihydrolipoyllysine. 2-Oxoglutarate + Thiamin diphosphate <=> 3-Carboxy-1-hydroxypropyl-ThPP + CO2 (R00621, EC 1.2.4.2). Catalysed by 2-oxoglutarate dehydrogenase E1 component: SNE26_27600. Then: 3-Carboxy-1-hydroxypropyl-ThPP + Enzyme N6-(lipoyl)lysine <=> [Dihydrolipoyllysine-residue succinyltransferase] S-succinyldihydrolipoyllysine + Thiamin diphosphate (R03316, EC 1.2.4.2). Catalysed by 2-oxoglutarate dehydrogenase E1 component: SNE26_27600. Alternatively: 2-Oxoglutarate + Enzyme N6-(lipoyl)lysine <=> [Dihydrolipoyllysine-residue succinyltransferase] S-succinyldihydrolipoyllysine + CO2 (R01700, EC 1.2.4.2). Catalysed by 2-oxoglutarate dehydrogenase E1 component: SNE26_27600.
5. [Dihydrolipoyllysine-residue succinyltransferase] S-succinyldihydrolipoyllysine <=> Succinyl-CoA + Enzyme N6-(dihydrolipoyl)lysine. Succinyl-CoA + Enzyme N6-(dihydrolipoyl)lysine <=> CoA + [Dihydrolipoyllysine-residue succinyltransferase] S-succinyldihydrolipoyllysine (R02570, EC 2.3.1.61). Catalysed by 2-oxoglutarate dehydrogenase E2 component (dihydrolipoamide succinyltransferase): SNE26_06300, odhB (SNE26_27605).
6. Enzyme N6-(dihydrolipoyl)lysine <=> Enzyme N6-(lipoyl)lysine. Enzyme N6-(dihydrolipoyl)lysine + NAD+ <=> Enzyme N6-(lipoyl)lysine + NADH + H+ (R07618, EC 1.8.1.4). Catalysed by dihydrolipoyl dehydrogenase: lpdA (SNE26_03320), lpdA (SNE26_27750).
7. Succinyl-CoA <=> Succinate. ATP + Succinate + CoA <=> ADP + Orthophosphate + Succinyl-CoA (R00405, EC 6.2.1.5). Catalysed by succinyl-CoA synthetase alpha subunit: sucD (SNE26_28975); succinyl-CoA synthetase beta subunit: sucC (SNE26_15140).
8. Succinate <=> Fumarate. Quinone + Succinate <=> Hydroquinone + Fumarate (R02164, EC 1.3.5.1). Catalysed by succinate dehydrogenase flavoprotein subunit: SNE26_26340; succinate dehydrogenase iron-sulfur subunit: SNE26_26345; succinate dehydrogenase cytochrome b subunit: SNE26_26335.
9. Fumarate <=> (S)-Malate. (S)-Malate <=> Fumarate + H2O (R01082, EC 4.2.1.2). Catalysed by fumarate hydratase, class II: fumC (SNE26_26250).
10. (S)-Malate => Oxaloacetate. (S)-Malate + Quinone <=> Oxaloacetate + Hydroquinone (R00361, EC 1.1.5.4). Catalysed by malate dehydrogenase (quinone): SNE26_07460.

Reaction sequence 2:
1. Pyruvate + Thiamin diphosphate => 2-(alpha-Hydroxyethyl)thiamine diphosphate. Pyruvate + Thiamin diphosphate <=> 2-(alpha-Hydroxyethyl)thiamine diphosphate + CO2 (R00014, EC 1.2.4.1). Catalysed by pyruvate dehydrogenase E1 component subunit alpha: pdhA (SNE26_25755); pyruvate dehydrogenase E1 component subunit beta: SNE26_25590.
2. 2-(alpha-Hydroxyethyl)thiamine diphosphate + Enzyme N6-(lipoyl)lysine <=> [Dihydrolipoyllysine-residue acetyltransferase] S-acetyldihydrolipoyllysine + Thiamin diphosphate (R03270, EC 1.2.4.1). Catalysed by pyruvate dehydrogenase E1 component subunit alpha: pdhA; pyruvate dehydrogenase E1 component subunit beta: SNE26_25590.
3. [Dihydrolipoyllysine-residue acetyltransferase] S-acetyldihydrolipoyllysine <=> Acetyl-CoA + Enzyme N6-(dihydrolipoyl)lysine. Acetyl-CoA + Enzyme N6-(dihydrolipoyl)lysine <=> CoA + [Dihydrolipoyllysine-residue acetyltransferase] S-acetyldihydrolipoyllysine (R02569, EC 2.3.1.12). Catalysed by pyruvate dehydrogenase E2 component (dihydrolipoyllysine-residue acetyltransferase): SNE26_25760.
* Alternative to steps 1-3: Pyruvate => Acetyl-CoA. Pyruvate + CoA + NAD+ <=> Acetyl-CoA + CO2 + NADH + H+ (R00209, EC 1.2.1.104). Catalysed by pyruvate dehydrogenase E1 component subunit alpha: pdhA; pyruvate dehydrogenase E1 component subunit beta: SNE26_25590; dihydrolipoyl dehydrogenase: lpdA; pyruvate dehydrogenase E2 component (dihydrolipoyllysine-residue acetyltransferase): SNE26_25760.
4. Enzyme N6-(dihydrolipoyl)lysine <=> Enzyme N6-(lipoyl)lysine. Reaction R07618 (lpdA), as in step 6 of reaction sequence 1.

The pathway described above: Citrate cycle (TCA cycle) - Mucilaginibacter sp. cycad4
KEGG pathway muy00020
Class: Metabolism > Carbohydrate metabolism

Modules complete in this genome:
* Citrate cycle, first carbon oxidation, oxaloacetate => 2-oxoglutarate (M00010)
* Citrate cycle, second carbon oxidation, 2-oxoglutarate => oxaloacetate (M00011)
* Citrate cycle (TCA cycle, Krebs cycle) (M00009)
* Pyruvate oxidation, pyruvate => acetyl-CoA (M00307)
